# Eno2
Organism: Mus musculus (translated from human by orthology)
Identifier: P17183
Protein name: Gamma-enolase

Regulation collected from pathway and interaction resources:
Foxp3 (Forkhead box protein P3) regulates transcription of Eno2 [HTRIdb; PMID 20554955]
Hif1a (Hypoxia-inducible factor 1-alpha) induces transcription of Eno2 [DoRothEA-A, HTRIdb, JASPAR, KEGG, PAZAR, DoRothEA confidence A; PMID 19828020]
Binding partners, no direction known: Anxa11 [HPRD, SPIKE; PMID 16169070]; Bmerb1 [HPRD, SPIKE; PMID 16169070, 17145710]; D17h6s53e [HPRD, SPIKE; PMID 16169070]; Eno1 [HINT, IntAct; PMID 33961781, 35271311]; Habp4 [HPRD, SPIKE; PMID 16169070]; Hk1 [HPRD, SPIKE; PMID 16169070]; Hsf1 [HPRD, SPIKE; PMID 16169070]; Il17b [HPRD, InnateDB, SPIKE; PMID 16169070]; Nat9 [HPRD, SPIKE; PMID 16169070]; Ndufs7 [HPRD, SPIKE; PMID 16169070]; Sigirr [HPRD, SPIKE; PMID 16169070, 17145710]; Snupn [HPRD, SPIKE; PMID 16169070]; St3gal2 [HPRD, SPIKE; PMID 16169070]; Tuba4a [HPRD, SPIKE; PMID 16169070]; Ube2c [HPRD, SPIKE; PMID 16169070]